L-histidine degradation into L-glutamate in Paragonimus heterotremus

Class: Amino-acid degradation. Proteins placed by automatic annotation (unreviewed entries).

Sub-pathway: N-formimidoyl-L-glutamate from L-histidine
Step 1 of 3: histidine ammonia-lyase (EC 4.3.1.3). Genes: PHET_01259 (A0A8J4WKJ7)
  L-histidine = trans-urocanate + NH4(+) [RHEA:21232]
Step 2 of 3: urocanate hydratase (EC 4.2.1.49). Genes: PHET_05101 (A0A8J4SM42)
  4-imidazolone-5-propanoate = trans-urocanate + H2O [RHEA:13101]
Step 3 of 3: imidazolonepropionase (EC 3.5.2.7). Genes: PHET_03953 (A0A8J4TDB3)
  4-imidazolone-5-propanoate + H2O = N-formimidoyl-L-glutamate [RHEA:23660]

Not placed at a step:
Other members. Genes: PHET_12430 (A0A8J4SYR7)
